Organism: Actinidia chinensis
Source: MapMan bin assignment (PLAZA 5.0)

Genes assigned to this bin (2):
- Actinidia09497
- Actinidia37570

MapMan bin: Cell cycle organisation > cytokinesis > preprophase microtubule organization > microtubule orientation regulator (CLASP)
Identifier: 13.4.1.4
Parent bin: Cell cycle organisation > cytokinesis > preprophase microtubule organization
